Medtr5g083340 targets (part 2 of 2)
Medicago truncatula, PlantRegMap

Method: promoter scan with the factor's binding motif, no further support

Genes with the motif in their promoter, continued:
Medtr4g060433, Medtr4g060510, Medtr4g060700, Medtr4g061340, Medtr4g061550, Medtr4g061570, Medtr4g061670, Medtr4g061700, Medtr4g061800, Medtr4g061900, Medtr4g062070, Medtr4g062080, Medtr4g062130, Medtr4g062240, Medtr4g062480, Medtr4g062550, Medtr4g063150, Medtr4g063240, Medtr4g063285, Medtr4g063470, Medtr4g063510, Medtr4g063680, Medtr4g063865, Medtr4g064020, Medtr4g064360,
Medtr4g064720, Medtr4g064923, Medtr4g064963, Medtr4g064990, Medtr4g065080, Medtr4g065445, Medtr4g065840, Medtr4g065940, Medtr4g066070, Medtr4g066090, Medtr4g066180, Medtr4g066310, Medtr4g066320, Medtr4g066640, Medtr4g067180, Medtr4g067270, Medtr4g068270, Medtr4g068750, Medtr4g068780, Medtr4g068930, Medtr4g069000, Medtr4g069110, Medtr4g069140, Medtr4g069280, Medtr4g069290,
Medtr4g069300, Medtr4g070010, Medtr4g070200, Medtr4g070490, Medtr4g070500, Medtr4g070650, Medtr4g070850, Medtr4g071050, Medtr4g071080, Medtr4g071143, Medtr4g071220, Medtr4g071370, Medtr4g072040, Medtr4g072500, Medtr4g072510, Medtr4g073330, Medtr4g073510, Medtr4g074130, Medtr4g074280, Medtr4g074300, Medtr4g074350, Medtr4g074470, Medtr4g074610, Medtr4g074670, Medtr4g074890,
Medtr4g074970, Medtr4g075050, Medtr4g075090, Medtr4g075175, Medtr4g075250, Medtr4g075380, Medtr4g076370, Medtr4g076870, Medtr4g076960, Medtr4g077190, Medtr4g077610, Medtr4g077760, Medtr4g077773, Medtr4g077797, Medtr4g077800, Medtr4g077880, Medtr4g078190, Medtr4g078310, Medtr4g078330, Medtr4g078355, Medtr4g078690, Medtr4g079180, Medtr4g079330, Medtr4g079510, Medtr4g079600,
Medtr4g079750, Medtr4g079980, Medtr4g080350, Medtr4g080700, Medtr4g080895, Medtr4g081230, Medtr4g081300, Medtr4g081310, Medtr4g081330, Medtr4g081480, Medtr4g081730, Medtr4g081940, Medtr4g082300, Medtr4g082560, Medtr4g082810, Medtr4g082817, Medtr4g082940, Medtr4g083060, Medtr4g083100, Medtr4g083340, Medtr4g083370, Medtr4g083630, Medtr4g083660, Medtr4g083910, Medtr4g083970,
Medtr4g084070, Medtr4g084080, Medtr4g084100, Medtr4g084110, Medtr4g084520, Medtr4g084870, Medtr4g084950, Medtr4g085110, Medtr4g085890, Medtr4g086000, Medtr4g086165, Medtr4g086480, Medtr4g086560, Medtr4g086730, Medtr4g086760, Medtr4g087350, Medtr4g087360, Medtr4g087440, Medtr4g087490, Medtr4g087955, Medtr4g088135, Medtr4g088150, Medtr4g088220, Medtr4g088260, Medtr4g088320,
Medtr4g088440, Medtr4g088485, Medtr4g088570, Medtr4g088605, Medtr4g088660, Medtr4g088750, Medtr4g088765, Medtr4g088860, Medtr4g088890, Medtr4g088920, Medtr4g090600, Medtr4g091280, Medtr4g091560, Medtr4g092020, Medtr4g092140, Medtr4g092570, Medtr4g092680, Medtr4g092700, Medtr4g093040, Medtr4g093140, Medtr4g093240, Medtr4g093740, Medtr4g094080, Medtr4g094212, Medtr4g094385,
Medtr4g094432, Medtr4g094438, Medtr4g094465, Medtr4g094500, Medtr4g094512, Medtr4g094528, Medtr4g094582, Medtr4g094682, Medtr4g094730, Medtr4g094992, Medtr4g095010, Medtr4g095018, Medtr4g095020, Medtr4g096700, Medtr4g096920, Medtr4g097170, Medtr4g097460, Medtr4g097490, Medtr4g097690, Medtr4g097700, Medtr4g097730, Medtr4g097800, Medtr4g098610, Medtr4g098830, Medtr4g098990,
Medtr4g099160, Medtr4g099420, Medtr4g100350, Medtr4g100550, Medtr4g100630, Medtr4g101010, Medtr4g101190, Medtr4g101300, Medtr4g101420, Medtr4g101450, Medtr4g101700, Medtr4g101870, Medtr4g101920, Medtr4g102870, Medtr4g103835, Medtr4g104360, Medtr4g104580, Medtr4g104680, Medtr4g104840, Medtr4g104860, Medtr4g104870, Medtr4g105070, Medtr4g105330, Medtr4g105750, Medtr4g106370,
Medtr4g106410, Medtr4g106460, Medtr4g106750, Medtr4g106880, Medtr4g107090, Medtr4g107110, Medtr4g107130, Medtr4g107390, Medtr4g107730, Medtr4g107765, Medtr4g107900, Medtr4g108000, Medtr4g108010, Medtr4g108030, Medtr4g108310, Medtr4g108790, Medtr4g108810, Medtr4g109120, Medtr4g109280, Medtr4g109560, Medtr4g109570, Medtr4g109830, Medtr4g111740, Medtr4g112080, Medtr4g112360,
Medtr4g112570, Medtr4g112580, Medtr4g112840, Medtr4g112870, Medtr4g113505, Medtr4g113730, Medtr4g113860, Medtr4g114140, Medtr4g114190, Medtr4g114720, Medtr4g114870, Medtr4g115070, Medtr4g115210, Medtr4g115610, Medtr4g115740, Medtr4g116160, Medtr4g116170, Medtr4g116273, Medtr4g116410, Medtr4g116520, Medtr4g116610, Medtr4g116860, Medtr4g117030, Medtr4g117060, Medtr4g117180,
Medtr4g117220, Medtr4g117230, Medtr4g117610, Medtr4g117620, Medtr4g117750, Medtr4g117850, Medtr4g118020, Medtr4g118470, Medtr4g118630, Medtr4g119160, Medtr4g119340, Medtr4g119470, Medtr4g119510, Medtr4g119630, Medtr4g119680, Medtr4g119700, Medtr4g119850, Medtr4g119860, Medtr4g120200, Medtr4g120220, Medtr4g120350, Medtr4g121060, Medtr4g121140, Medtr4g121470, Medtr4g121510,
Medtr4g122690, Medtr4g122750, Medtr4g122810, Medtr4g123010, Medtr4g123470, Medtr4g123670, Medtr4g123950, Medtr4g123955, Medtr4g124070, Medtr4g124130, Medtr4g125000, Medtr4g125320, Medtr4g125570, Medtr4g125740, Medtr4g126070, Medtr4g126140, Medtr4g126160, Medtr4g126410, Medtr4g127390, Medtr4g127510, Medtr4g127565, Medtr4g127580, Medtr4g127610, Medtr4g127710, Medtr4g128005,
Medtr4g128320, Medtr4g128490, Medtr4g128580, Medtr4g128590, Medtr4g128860, Medtr4g129070, Medtr4g129200, Medtr4g129260, Medtr4g129940, Medtr4g130210, Medtr4g130510, Medtr4g130590, Medtr4g130650, Medtr4g130860, Medtr4g131110, Medtr4g131220, Medtr4g131580, Medtr4g131600, Medtr4g131660, Medtr4g131800, Medtr4g131870, Medtr4g131990, Medtr4g132040, Medtr4g132060, Medtr4g132185,
Medtr4g132320, Medtr4g132367, Medtr4g132380, Medtr4g132963, Medtr4g133120, Medtr4g133250, Medtr4g133550, Medtr4g133740, Medtr4g133780, Medtr4g133800, Medtr4g134260, Medtr4g134410, Medtr4g134590, Medtr4g134610, Medtr4g134730, Medtr4g415340, Medtr4g435277, Medtr4g435298, Medtr4g435328, Medtr4g451355, Medtr4g478250, Medtr4g485540, Medtr4g485560, Medtr4g485640, Medtr5g004620,
Medtr5g004720, Medtr5g005030, Medtr5g005220, Medtr5g005450, Medtr5g005870, Medtr5g006100, Medtr5g006650, Medtr5g006750, Medtr5g006940, Medtr5g006975, Medtr5g007090, Medtr5g007240, Medtr5g007330, Medtr5g007610, Medtr5g007640, Medtr5g007650, Medtr5g007730, Medtr5g007760, Medtr5g007980, Medtr5g008255, Medtr5g008470, Medtr5g008540, Medtr5g008620, Medtr5g008670, Medtr5g009780,
Medtr5g009800, Medtr5g010010, Medtr5g010130, Medtr5g010530, Medtr5g010540, Medtr5g010630, Medtr5g011110, Medtr5g011200, Medtr5g011350, Medtr5g011490, Medtr5g011760, Medtr5g012050, Medtr5g012130, Medtr5g012390, Medtr5g012490, Medtr5g012650, Medtr5g012970, Medtr5g013390, Medtr5g013595, Medtr5g013660, Medtr5g014000, Medtr5g014360, Medtr5g014370, Medtr5g014550, Medtr5g015490,
Medtr5g015710, Medtr5g015950, Medtr5g015985, Medtr5g016000, Medtr5g016290, Medtr5g016530, Medtr5g016600, Medtr5g016690, Medtr5g016800, Medtr5g016920, Medtr5g017040, Medtr5g017110, Medtr5g017280, Medtr5g017480, Medtr5g017490, Medtr5g017515, Medtr5g017970, Medtr5g018010, Medtr5g018260, Medtr5g018300, Medtr5g018755, Medtr5g018810, Medtr5g018860, Medtr5g019105, Medtr5g019480,
Medtr5g019500, Medtr5g019760, Medtr5g019860, Medtr5g019920, Medtr5g020000, Medtr5g020210, Medtr5g020480, Medtr5g020680, Medtr5g021520, Medtr5g021560, Medtr5g021680, Medtr5g021730, Medtr5g021750, Medtr5g021840, Medtr5g022110, Medtr5g022130, Medtr5g022210, Medtr5g022340, Medtr5g022430, Medtr5g022460, Medtr5g022570, Medtr5g022580, Medtr5g022650, Medtr5g022680, Medtr5g022710,
Medtr5g022720, Medtr5g022990, Medtr5g023040, Medtr5g023060, Medtr5g023200, Medtr5g023640, Medtr5g023750, Medtr5g024040, Medtr5g024050, Medtr5g025030, Medtr5g025810, Medtr5g025860, Medtr5g025875, Medtr5g026390, Medtr5g026610, Medtr5g026670, Medtr5g026720, Medtr5g026750, Medtr5g027030, Medtr5g027050, Medtr5g027085, Medtr5g028010, Medtr5g028510, Medtr5g028780, Medtr5g028900,
Medtr5g029155, Medtr5g029460, Medtr5g029535, Medtr5g029550, Medtr5g030530, Medtr5g030750, Medtr5g031120, Medtr5g031550, Medtr5g031650, Medtr5g031740, Medtr5g032210, Medtr5g032360, Medtr5g032510, Medtr5g032530, Medtr5g032820, Medtr5g032845, Medtr5g032930, Medtr5g032940, Medtr5g033140, Medtr5g033390, Medtr5g033580, Medtr5g033760, Medtr5g033960, Medtr5g034100, Medtr5g034270,
Medtr5g034955, Medtr5g035060, Medtr5g035080, Medtr5g035210, Medtr5g035370, Medtr5g035665, Medtr5g035740, Medtr5g035750, Medtr5g036230, Medtr5g036240, Medtr5g036265, Medtr5g036330, Medtr5g036740, Medtr5g036750, Medtr5g036820, Medtr5g036870, Medtr5g037070, Medtr5g037180, Medtr5g037335, Medtr5g037340, Medtr5g037650, Medtr5g037790, Medtr5g038110, Medtr5g038130, Medtr5g038480,
Medtr5g038643, Medtr5g038775, Medtr5g038890, Medtr5g038960, Medtr5g038970, Medtr5g039000, Medtr5g039050, Medtr5g039100, Medtr5g039490, Medtr5g039660, Medtr5g039750, Medtr5g039960, Medtr5g040040, Medtr5g040130, Medtr5g040310, Medtr5g040870, Medtr5g040920, Medtr5g041190, Medtr5g041305, Medtr5g042230, Medtr5g042320, Medtr5g042545, Medtr5g042620, Medtr5g042980, Medtr5g043160,
Medtr5g043285, Medtr5g043320, Medtr5g043500, Medtr5g043630, Medtr5g043705, Medtr5g043750, Medtr5g044230, Medtr5g044330, Medtr5g044580, Medtr5g044610, Medtr5g044660, Medtr5g044670, Medtr5g045020, Medtr5g045170, Medtr5g045200, Medtr5g045350, Medtr5g045510, Medtr5g045720, Medtr5g045890, Medtr5g046180, Medtr5g046260, Medtr5g046590, Medtr5g046650, Medtr5g046670, Medtr5g046930,
Medtr5g046995, Medtr5g047250, Medtr5g047720, Medtr5g047910, Medtr5g047920, Medtr5g048290, Medtr5g048600, Medtr5g048720, Medtr5g049420, Medtr5g049650, Medtr5g049740, Medtr5g049880, Medtr5g052150, Medtr5g052190, Medtr5g053460, Medtr5g053610, Medtr5g053650, Medtr5g053700, Medtr5g053880, Medtr5g054790, Medtr5g054800, Medtr5g054960, Medtr5g055410, Medtr5g055420, Medtr5g055770,
Medtr5g055825, Medtr5g055920, Medtr5g056080, Medtr5g056200, Medtr5g056720, Medtr5g057080, Medtr5g058060, Medtr5g058370, Medtr5g058575, Medtr5g058770, Medtr5g059140, Medtr5g059190, Medtr5g059260, Medtr5g059410, Medtr5g059475, Medtr5g059563, Medtr5g059573, Medtr5g060360, Medtr5g060460, Medtr5g061080, Medtr5g062340, Medtr5g062960, Medtr5g063315, Medtr5g063620, Medtr5g063750,
Medtr5g064060, Medtr5g064345, Medtr5g064870, Medtr5g064980, Medtr5g065100, Medtr5g065110, Medtr5g065400, Medtr5g065790, Medtr5g066055, Medtr5g066190, Medtr5g066250, Medtr5g066290, Medtr5g066390, Medtr5g066600, Medtr5g066640, Medtr5g066780, Medtr5g067060, Medtr5g067175, Medtr5g067295, Medtr5g067330, Medtr5g067580, Medtr5g068170, Medtr5g068650, Medtr5g068680, Medtr5g068810,
Medtr5g069070, Medtr5g069150, Medtr5g069230, Medtr5g069360, Medtr5g069420, Medtr5g069550, Medtr5g069760, Medtr5g070080, Medtr5g070973, Medtr5g071320, Medtr5g071380, Medtr5g071720, Medtr5g072320, Medtr5g072730, Medtr5g073090, Medtr5g073165, Medtr5g073780, Medtr5g074170, Medtr5g074180, Medtr5g074210, Medtr5g074290, Medtr5g074370, Medtr5g074380, Medtr5g074570, Medtr5g074580,
Medtr5g074680, Medtr5g074690, Medtr5g074760, Medtr5g075000, Medtr5g075240, Medtr5g075250, Medtr5g075860, Medtr5g076140, Medtr5g076680, Medtr5g076800, Medtr5g076990, Medtr5g077035, Medtr5g077040, Medtr5g077340, Medtr5g077540, Medtr5g077580, Medtr5g077710, Medtr5g077960, Medtr5g078100, Medtr5g078460, Medtr5g078600, Medtr5g078670, Medtr5g078835, Medtr5g079060, Medtr5g079290,
Medtr5g079450, Medtr5g079490, Medtr5g079560, Medtr5g079680, Medtr5g079860, Medtr5g079950, Medtr5g080490, Medtr5g080545, Medtr5g080750, Medtr5g082150, Medtr5g082520, Medtr5g082850, Medtr5g082930, Medtr5g083050, Medtr5g083270, Medtr5g083370, Medtr5g083890, Medtr5g084070, Medtr5g084370, Medtr5g084400, Medtr5g084650, Medtr5g084850, Medtr5g084860, Medtr5g084940, Medtr5g085100,
Medtr5g085313, Medtr5g085370, Medtr5g085380, Medtr5g085550, Medtr5g085880, Medtr5g086390, Medtr5g086990, Medtr5g087090, Medtr5g087340, Medtr5g087390, Medtr5g087550, Medtr5g087630, Medtr5g087635, Medtr5g087730, Medtr5g087800, Medtr5g087970, Medtr5g088570, Medtr5g088930, Medtr5g089170, Medtr5g089190, Medtr5g089460, Medtr5g089530, Medtr5g089765, Medtr5g089850, Medtr5g089870,
Medtr5g089900, Medtr5g089980, Medtr5g090130, Medtr5g090175, Medtr5g090200, Medtr5g090345, Medtr5g090430, Medtr5g090460, Medtr5g090620, Medtr5g090910, Medtr5g091010, Medtr5g091340, Medtr5g091490, Medtr5g091645, Medtr5g091650, Medtr5g091880, Medtr5g091890, Medtr5g092060, Medtr5g092070, Medtr5g092960, Medtr5g093140, Medtr5g093180, Medtr5g093660, Medtr5g093700, Medtr5g093860,
Medtr5g093890, Medtr5g094150, Medtr5g094960, Medtr5g094990, Medtr5g095240, Medtr5g095270, Medtr5g095330, Medtr5g095580, Medtr5g095740, Medtr5g095780, Medtr5g095790, Medtr5g095835, Medtr5g095960, Medtr5g096010, Medtr5g096070, Medtr5g096593, Medtr5g096650, Medtr5g096660, Medtr5g096710, Medtr5g096980, Medtr5g097060, Medtr5g097270, Medtr5g097330, Medtr5g097370, Medtr5g097610,
Medtr5g097730, Medtr5g098280, Medtr5g098430, Medtr5g098640, Medtr5g098690, Medtr5g098775, Medtr5g099020, Medtr5g099070, Medtr5g099230, Medtr5g099240, Medtr5g413325, Medtr5g430430, Medtr5g459450, Medtr5g488200, Medtr6g003970, Medtr6g003980, Medtr6g004010, Medtr6g004130, Medtr6g004140, Medtr6g004160, Medtr6g004370, Medtr6g004480, Medtr6g004740, Medtr6g004750, Medtr6g004780,
Medtr6g005260, Medtr6g005760, Medtr6g006255, Medtr6g006740, Medtr6g007040, Medtr6g007607, Medtr6g007670, Medtr6g007727, Medtr6g007770, Medtr6g007783, Medtr6g007787, Medtr6g007793, Medtr6g007797, Medtr6g008660, Medtr6g008800, Medtr6g008840, Medtr6g009093, Medtr6g009190, Medtr6g009620, Medtr6g010820, Medtr6g011230, Medtr6g011320, Medtr6g011480, Medtr6g011520, Medtr6g011550,
Medtr6g011860, Medtr6g012280, Medtr6g012420, Medtr6g012630, Medtr6g012710, Medtr6g013130, Medtr6g013250, Medtr6g013690, Medtr6g014190, Medtr6g014365, Medtr6g014900, Medtr6g015030, Medtr6g015140, Medtr6g015183, Medtr6g015260, Medtr6g015400, Medtr6g015450, Medtr6g015595, Medtr6g015655, Medtr6g015890, Medtr6g016310, Medtr6g016350, Medtr6g016765, Medtr6g016860, Medtr6g017180,
Medtr6g017200, Medtr6g018610, Medtr6g021910, Medtr6g021940, Medtr6g021950, Medtr6g021970, Medtr6g022050, Medtr6g022390, Medtr6g022490, Medtr6g022630, Medtr6g023085, Medtr6g023210, Medtr6g023715, Medtr6g024095, Medtr6g024175, Medtr6g024200, Medtr6g024240, Medtr6g024380, Medtr6g024400, Medtr6g025300, Medtr6g025540, Medtr6g025770, Medtr6g026760, Medtr6g026900, Medtr6g026910,
Medtr6g027890, Medtr6g027910, Medtr6g027990, Medtr6g029240, Medtr6g029260, Medtr6g029470, Medtr6g029490, Medtr6g029520, Medtr6g032800, Medtr6g032915, Medtr6g033015, Medtr6g033355, Medtr6g033560, Medtr6g033585, Medtr6g033600, Medtr6g033705, Medtr6g033835, Medtr6g034205, Medtr6g034215, Medtr6g034655, Medtr6g034985, Medtr6g036570, Medtr6g036660, Medtr6g037080, Medtr6g037090,
Medtr6g037220, Medtr6g037390, Medtr6g038090, Medtr6g038310, Medtr6g038440, Medtr6g038570, Medtr6g038720, Medtr6g039690, Medtr6g039810, Medtr6g041950, Medtr6g042540, Medtr6g042600, Medtr6g042905, Medtr6g043040, Medtr6g043460, Medtr6g043810, Medtr6g044010, Medtr6g044300, Medtr6g044390, Medtr6g045050, Medtr6g045263, Medtr6g045277, Medtr6g045307, Medtr6g045577, Medtr6g045603,
Medtr6g045620, Medtr6g045760, Medtr6g046480, Medtr6g046550, Medtr6g047650, Medtr6g047970, Medtr6g048050, Medtr6g048120, Medtr6g048130, Medtr6g048300, Medtr6g048370, Medtr6g048470, Medtr6g048560, Medtr6g048650, Medtr6g049100, Medtr6g049110, Medtr6g049180, Medtr6g049230, Medtr6g049320, Medtr6g049450, Medtr6g051390, Medtr6g051790, Medtr6g051840, Medtr6g051965, Medtr6g052000,
Medtr6g052005, Medtr6g052375, Medtr6g052450, Medtr6g052950, Medtr6g053240, Medtr6g053340, Medtr6g054870, Medtr6g055060, Medtr6g055485, Medtr6g055980, Medtr6g059320, Medtr6g059370, Medtr6g059570, Medtr6g059580, Medtr6g059590, Medtr6g059870, Medtr6g060120, Medtr6g060685, Medtr6g060845, Medtr6g060860, Medtr6g061130, Medtr6g061200, Medtr6g061230, Medtr6g061270, Medtr6g061800,
Medtr6g061910, Medtr6g061930, Medtr6g065160, Medtr6g065425, Medtr6g065450, Medtr6g065920, Medtr6g065980, Medtr6g066010, Medtr6g068930, Medtr6g069350, Medtr6g069580, Medtr6g069660, Medtr6g069850, Medtr6g069860, Medtr6g071100, Medtr6g071310, Medtr6g071415, Medtr6g071445, Medtr6g071450, Medtr6g071545, Medtr6g072030, Medtr6g072090, Medtr6g072460, Medtr6g072490, Medtr6g072540,
Medtr6g072570, Medtr6g072780, Medtr6g073250, Medtr6g073650, Medtr6g075270, Medtr6g075640, Medtr6g075690, Medtr6g075780, Medtr6g075870, Medtr6g075880, Medtr6g075950, Medtr6g075960, Medtr6g075970, Medtr6g075990, Medtr6g076200, Medtr6g076210, Medtr6g077355, Medtr6g077640, Medtr6g078190, Medtr6g078355, Medtr6g078620, Medtr6g079140, Medtr6g079150, Medtr6g079440, Medtr6g079530,
Medtr6g079630, Medtr6g080560, Medtr6g080710, Medtr6g080910, Medtr6g081380, Medtr6g082050, Medtr6g082250, Medtr6g082780, Medtr6g082820, Medtr6g083000, Medtr6g083060, Medtr6g083160, Medtr6g083180, Medtr6g083190, Medtr6g083980, Medtr6g084150, Medtr6g084160, Medtr6g084180, Medtr6g084250, Medtr6g084260, Medtr6g084270, Medtr6g084295, Medtr6g084330, Medtr6g084370, Medtr6g084460,
Medtr6g084580, Medtr6g084640, Medtr6g085050, Medtr6g085070, Medtr6g086110, Medtr6g086210, Medtr6g086270, Medtr6g086495, Medtr6g086610, Medtr6g086640, Medtr6g086820, Medtr6g086840, Medtr6g087270, Medtr6g087620, Medtr6g087800, Medtr6g088365, Medtr6g088510, Medtr6g088670, Medtr6g088675, Medtr6g088865, Medtr6g088885, Medtr6g090180, Medtr6g090350, Medtr6g090490, Medtr6g090585,
Medtr6g091730, Medtr6g091900, Medtr6g092390, Medtr6g092930, Medtr6g093010, Medtr6g406350, Medtr6g406380, Medtr6g406390, Medtr6g445140, Medtr6g445150, Medtr6g452600, Medtr6g452940, Medtr6g452950, Medtr6g452960, Medtr6g453400, Medtr6g461770, Medtr6g461810, Medtr6g463260, Medtr6g463300, Medtr6g463400, Medtr6g463870, Medtr6g463940, Medtr6g464180, Medtr6g465280, Medtr6g465300,
Medtr6g465530, Medtr6g465880, Medtr6g465910, Medtr6g466060, Medtr6g471020, Medtr6g471070, Medtr6g471100, Medtr6g471120, Medtr6g471720, Medtr6g471850, Medtr6g472020, Medtr6g472110, Medtr6g472240, Medtr6g472390, Medtr6g477730, Medtr6g477740, Medtr6g478010, Medtr6g478130, Medtr6g488190, Medtr7g004990, Medtr7g005530, Medtr7g005770, Medtr7g006220, Medtr7g006260, Medtr7g006380,
Medtr7g006390, Medtr7g006870, Medtr7g007190, Medtr7g007370, Medtr7g007390, Medtr7g007400, Medtr7g007440, Medtr7g007780, Medtr7g007840, Medtr7g009010, Medtr7g009090, Medtr7g009300, Medtr7g009310, Medtr7g009970, Medtr7g010110, Medtr7g010180, Medtr7g010220, Medtr7g010555, Medtr7g010970, Medtr7g011170, Medtr7g011500, Medtr7g011520, Medtr7g011840, Medtr7g012870, Medtr7g013370,
Medtr7g013560, Medtr7g013570, Medtr7g013730, Medtr7g014250, Medtr7g014310, Medtr7g014340, Medtr7g014540, Medtr7g014670, Medtr7g014700, Medtr7g014910, Medtr7g014920, Medtr7g015000, Medtr7g016840, Medtr7g016970, Medtr7g017040, Medtr7g017160, Medtr7g017300, Medtr7g017607, Medtr7g018670, Medtr7g018880, Medtr7g018980, Medtr7g021060, Medtr7g021080, Medtr7g021620, Medtr7g021640,
Medtr7g021850, Medtr7g021970, Medtr7g022270, Medtr7g022290, Medtr7g022620, Medtr7g022760, Medtr7g022870, Medtr7g023120, Medtr7g023870, Medtr7g023890, Medtr7g023910, Medtr7g023960, Medtr7g024140, Medtr7g024290, Medtr7g024300, Medtr7g025080, Medtr7g025300, Medtr7g025600, Medtr7g025610, Medtr7g026050, Medtr7g026530, Medtr7g026590, Medtr7g026600, Medtr7g026610, Medtr7g027065,
Medtr7g027075, Medtr7g027090, Medtr7g027100, Medtr7g027990, Medtr7g028350, Medtr7g028482, Medtr7g028660, Medtr7g028900, Medtr7g028930, Medtr7g029020, Medtr7g029075, Medtr7g029080, Medtr7g029085, Medtr7g029325, Medtr7g029535, Medtr7g029645, Medtr7g032380, Medtr7g033155, Medtr7g033395, Medtr7g033400, Medtr7g033445, Medtr7g033470, Medtr7g033475, Medtr7g033825, Medtr7g034050,
Medtr7g034310, Medtr7g034345, Medtr7g034450, Medtr7g034715, Medtr7g035055, Medtr7g035225, Medtr7g035295, Medtr7g035415, Medtr7g037020, Medtr7g037130, Medtr7g037260, Medtr7g037600, Medtr7g037720, Medtr7g037770, Medtr7g038740, Medtr7g038990, Medtr7g039280, Medtr7g039520, Medtr7g045808, Medtr7g046363, Medtr7g046925, Medtr7g047330, Medtr7g047610, Medtr7g050295, Medtr7g050355,
Medtr7g050395, Medtr7g050405, Medtr7g050450, Medtr7g050460, Medtr7g051610, Medtr7g052100, Medtr7g052150, Medtr7g052220, Medtr7g053103, Medtr7g053180, Medtr7g053220, Medtr7g053240, Medtr7g053310, Medtr7g053560, Medtr7g055700, Medtr7g055987, Medtr7g056003, Medtr7g056007, Medtr7g056073, Medtr7g056183, Medtr7g056280, Medtr7g056290, Medtr7g056297, Medtr7g056313, Medtr7g056373,
Medtr7g056383, Medtr7g056453, Medtr7g056503, Medtr7g056530, Medtr7g056683, Medtr7g056710, Medtr7g056830, Medtr7g057230, Medtr7g057520, Medtr7g058330, Medtr7g059070, Medtr7g059160, Medtr7g059400, Medtr7g060240, Medtr7g060595, Medtr7g060760, Medtr7g060940, Medtr7g060960, Medtr7g060990, Medtr7g061012, Medtr7g061090, Medtr7g063170, Medtr7g063350, Medtr7g063480, Medtr7g063560,
Medtr7g063570, Medtr7g064810, Medtr7g064870, Medtr7g065615, Medtr7g065840, Medtr7g066000, Medtr7g066790, Medtr7g066990, Medtr7g067030, Medtr7g067365, Medtr7g067580, Medtr7g067750, Medtr7g068030, Medtr7g068350, Medtr7g068700, Medtr7g068860, Medtr7g069420, Medtr7g069535, Medtr7g069700, Medtr7g069950, Medtr7g070593, Medtr7g070715, Medtr7g070740, Medtr7g070790, Medtr7g070830,
Medtr7g070900, Medtr7g071037, Medtr7g071790, Medtr7g072250, Medtr7g072740, Medtr7g072770, Medtr7g073110, Medtr7g073580, Medtr7g074010, Medtr7g074260, Medtr7g074450, Medtr7g074520, Medtr7g074900, Medtr7g075170, Medtr7g075210, Medtr7g075230, Medtr7g075660, Medtr7g075800, Medtr7g075815, Medtr7g076360, Medtr7g076370, Medtr7g076540, Medtr7g076707, Medtr7g076820, Medtr7g077070,
Medtr7g077220, Medtr7g077230, Medtr7g077360, Medtr7g077610, Medtr7g077700, Medtr7g077910, Medtr7g077930, Medtr7g077940, Medtr7g077970, Medtr7g077990, Medtr7g078040, Medtr7g078390, Medtr7g078440, Medtr7g078570, Medtr7g078910, Medtr7g078993, Medtr7g079290, Medtr7g079990, Medtr7g079995, Medtr7g080260, Medtr7g080270, Medtr7g080730, Medtr7g080803, Medtr7g081340, Medtr7g081765,
Medtr7g081785, Medtr7g082230, Medtr7g082490, Medtr7g082670, Medtr7g083130, Medtr7g083920, Medtr7g084130, Medtr7g084230, Medtr7g084330, Medtr7g084500, Medtr7g084780, Medtr7g084990, Medtr7g085140, Medtr7g085310, Medtr7g086500, Medtr7g086830, Medtr7g086860, Medtr7g086920, Medtr7g086930, Medtr7g087020, Medtr7g087080, Medtr7g087760, Medtr7g087960, Medtr7g087980, Medtr7g087990,
Medtr7g088250, Medtr7g088500, Medtr7g088850, Medtr7g089060, Medtr7g089190, Medtr7g089250, Medtr7g089400, Medtr7g089440, Medtr7g089990, Medtr7g090120, Medtr7g090430, Medtr7g090810, Medtr7g090840, Medtr7g090850, Medtr7g090880, Medtr7g091060, Medtr7g091490, Medtr7g091570, Medtr7g091790, Medtr7g092310, Medtr7g092650, Medtr7g093015, Medtr7g093040, Medtr7g093060, Medtr7g093130,
Medtr7g093500, Medtr7g093530, Medtr7g093630, Medtr7g093730, Medtr7g094120, Medtr7g094160, Medtr7g094280, Medtr7g094300, Medtr7g094310, Medtr7g094390, Medtr7g094900, Medtr7g094910, Medtr7g095000, Medtr7g095090, Medtr7g095140, Medtr7g095640, Medtr7g095660, Medtr7g095730, Medtr7g095740, Medtr7g095830, Medtr7g096070, Medtr7g096260, Medtr7g097140, Medtr7g098300, Medtr7g098810,
Medtr7g098930, Medtr7g099070, Medtr7g099350, Medtr7g099810, Medtr7g099850, Medtr7g099910, Medtr7g100328, Medtr7g100530, Medtr7g100550, Medtr7g100680, Medtr7g101070, Medtr7g101340, Medtr7g101910, Medtr7g102570, Medtr7g102890, Medtr7g103000, Medtr7g103360, Medtr7g103920, Medtr7g104250, Medtr7g104560, Medtr7g104880, Medtr7g105010, Medtr7g105270, Medtr7g105590, Medtr7g105670,
Medtr7g105980, Medtr7g106120, Medtr7g106150, Medtr7g106160, Medtr7g106390, Medtr7g106710, Medtr7g106750, Medtr7g107070, Medtr7g107200, Medtr7g107400, Medtr7g107440, Medtr7g107450, Medtr7g108090, Medtr7g108350, Medtr7g108370, Medtr7g108530, Medtr7g108540, Medtr7g108700, Medtr7g108790, Medtr7g108835, Medtr7g108865, Medtr7g109250, Medtr7g109300, Medtr7g109420, Medtr7g109720,
Medtr7g109810, Medtr7g109890, Medtr7g110570, Medtr7g110660, Medtr7g110910, Medtr7g110960, Medtr7g111080, Medtr7g111240, Medtr7g111540, Medtr7g111610, Medtr7g111740, Medtr7g111780, Medtr7g111850, Medtr7g111890, Medtr7g111900, Medtr7g112380, Medtr7g112530, Medtr7g113130, Medtr7g113340, Medtr7g113405, Medtr7g113450, Medtr7g113580, Medtr7g113660, Medtr7g113890, Medtr7g113910,
Medtr7g114060, Medtr7g114170, Medtr7g114370, Medtr7g114640, Medtr7g115020, Medtr7g115250, Medtr7g116220, Medtr7g116290, Medtr7g116350, Medtr7g116680, Medtr7g116710, Medtr7g116725, Medtr7g117395, Medtr7g117545, Medtr7g117685, Medtr7g118050, Medtr7g118110, Medtr7g118150, Medtr7g406950, Medtr7g407070, Medtr7g407080, Medtr7g407090, Medtr7g417750, Medtr7g444780, Medtr7g445530,
Medtr7g445600, Medtr7g445700, Medtr7g445710, Medtr7g445810, Medtr7g446450, Medtr7g446470, Medtr7g451160, Medtr7g451170, Medtr7g451270, Medtr7g451390, Medtr7g451470, Medtr7g451710, Medtr7g490300, Medtr8g005120, Medtr8g005485, Medtr8g005790, Medtr8g006230, Medtr8g006640, Medtr8g006910, Medtr8g006970, Medtr8g007365, Medtr8g007445, Medtr8g007675, Medtr8g008730, Medtr8g008755,
Medtr8g008830, Medtr8g009090, Medtr8g009330, Medtr8g009495, Medtr8g009510, Medtr8g009700, Medtr8g009850, Medtr8g009890, Medtr8g009980, Medtr8g009990, Medtr8g011220, Medtr8g011380, Medtr8g012880, Medtr8g012905, Medtr8g013010, Medtr8g013840, Medtr8g013900, Medtr8g014415, Medtr8g014730, Medtr8g014860, Medtr8g015060, Medtr8g015130, Medtr8g015230, Medtr8g015580, Medtr8g015680,
Medtr8g015780, Medtr8g015910, Medtr8g016210, Medtr8g016350, Medtr8g016450, Medtr8g016530, Medtr8g017030, Medtr8g017160, Medtr8g017260, Medtr8g018620, Medtr8g018710, Medtr8g018830, Medtr8g018890, Medtr8g019640, Medtr8g020437, Medtr8g020580, Medtr8g020740, Medtr8g020745, Medtr8g021180, Medtr8g022600, Medtr8g022750, Medtr8g022950, Medtr8g023270, Medtr8g023310, Medtr8g024270,
Medtr8g024680, Medtr8g026690, Medtr8g026880, Medtr8g027210, Medtr8g027345, Medtr8g027465, Medtr8g027750, Medtr8g027765, Medtr8g027845, Medtr8g027855, Medtr8g028010, Medtr8g028040, Medtr8g028045, Medtr8g028085, Medtr8g028105, Medtr8g028150, Medtr8g028220, Medtr8g028325, Medtr8g028500, Medtr8g028545, Medtr8g028555, Medtr8g028665, Medtr8g028745, Medtr8g028770, Medtr8g030390,
Medtr8g030760, Medtr8g031250, Medtr8g031350, Medtr8g031580, Medtr8g032030, Medtr8g032055, Medtr8g032290, Medtr8g032320, Medtr8g032770, Medtr8g032830, Medtr8g035490, Medtr8g035620, Medtr8g035680, Medtr8g035760, Medtr8g035890, Medtr8g036030, Medtr8g036190, Medtr8g036195, Medtr8g036200, Medtr8g036640, Medtr8g036870, Medtr8g037205, Medtr8g037275, Medtr8g037335, Medtr8g037965,
Medtr8g038230, Medtr8g038350, Medtr8g039260, Medtr8g039520, Medtr8g039540, Medtr8g039690, Medtr8g039990, Medtr8g040100, Medtr8g040120, Medtr8g040140, Medtr8g040220, Medtr8g040420, Medtr8g040490, Medtr8g040610, Medtr8g040680, Medtr8g041390, Medtr8g041555, Medtr8g041780, Medtr8g041950, Medtr8g042355, Medtr8g042540, Medtr8g042630, Medtr8g042940, Medtr8g043700, Medtr8g044140,
Medtr8g044880, Medtr8g044890, Medtr8g045000, Medtr8g045110, Medtr8g045410, Medtr8g045467, Medtr8g045960, Medtr8g046070, Medtr8g046075, Medtr8g046080, Medtr8g046180, Medtr8g046930, Medtr8g046940, Medtr8g051620, Medtr8g051640, Medtr8g054320, Medtr8g055920, Medtr8g057130, Medtr8g057697, Medtr8g058405, Medtr8g058420, Medtr8g058537, Medtr8g059200, Medtr8g059210, Medtr8g059490,
Medtr8g060460, Medtr8g060730, Medtr8g060830, Medtr8g061010, Medtr8g061890, Medtr8g062550, Medtr8g063090, Medtr8g063500, Medtr8g063810, Medtr8g064060, Medtr8g064120, Medtr8g064130, Medtr8g064580, Medtr8g064830, Medtr8g064890, Medtr8g064910, Medtr8g064990, Medtr8g065990, Medtr8g066010, Medtr8g066107, Medtr8g066120, Medtr8g066210, Medtr8g066250, Medtr8g066440, Medtr8g066460,
Medtr8g066720, Medtr8g066740, Medtr8g067260, Medtr8g067570, Medtr8g067590, Medtr8g067635, Medtr8g068060, Medtr8g068210, Medtr8g068590, Medtr8g069000, Medtr8g069210, Medtr8g069253, Medtr8g069360, Medtr8g069390, Medtr8g069555, Medtr8g069675, Medtr8g069955, Medtr8g070055, Medtr8g070520, Medtr8g070630, Medtr8g070840, Medtr8g070860, Medtr8g070920, Medtr8g070960, Medtr8g071070,
Medtr8g071100, Medtr8g071820, Medtr8g072250, Medtr8g072400, Medtr8g072610, Medtr8g072810, Medtr8g073390, Medtr8g073550, Medtr8g073710, Medtr8g073720, Medtr8g074880, Medtr8g074940, Medtr8g075350, Medtr8g076320, Medtr8g076660, Medtr8g076690, Medtr8g076880, Medtr8g076920, Medtr8g077010, Medtr8g077105, Medtr8g077125, Medtr8g077330, Medtr8g077500, Medtr8g077610, Medtr8g077730,
Medtr8g077940, Medtr8g078830, Medtr8g078920, Medtr8g079000, Medtr8g079010, Medtr8g079030, Medtr8g079390, Medtr8g079570, Medtr8g079750, Medtr8g079790, Medtr8g080210, Medtr8g080260, Medtr8g080280, Medtr8g080550, Medtr8g080800, Medtr8g081060, Medtr8g081480, Medtr8g083090, Medtr8g083240, Medtr8g083270, Medtr8g083290, Medtr8g085230, Medtr8g085350, Medtr8g085360, Medtr8g085380,
Medtr8g085480, Medtr8g085680, Medtr8g085780, Medtr8g085920, Medtr8g086010, Medtr8g086030, Medtr8g086320, Medtr8g086810, Medtr8g087430, Medtr8g087630, Medtr8g088140, Medtr8g088160, Medtr8g088220, Medtr8g088310, Medtr8g088450, Medtr8g088900, Medtr8g088960, Medtr8g089030, Medtr8g089342, Medtr8g089370, Medtr8g089665, Medtr8g089685, Medtr8g089730, Medtr8g089925, Medtr8g089995,
Medtr8g090000, Medtr8g090005, Medtr8g090010, Medtr8g090020, Medtr8g090055, Medtr8g090135, Medtr8g090290, Medtr8g090320, Medtr8g090335, Medtr8g091285, Medtr8g091510, Medtr8g091590, Medtr8g091840, Medtr8g091995, Medtr8g092080, Medtr8g092180, Medtr8g092420, Medtr8g092490, Medtr8g092620, Medtr8g092630, Medtr8g092670, Medtr8g093080, Medtr8g093090, Medtr8g093330, Medtr8g093570,
Medtr8g093620, Medtr8g093650, Medtr8g093800, Medtr8g093860, Medtr8g093970, Medtr8g094540, Medtr8g094560, Medtr8g094580, Medtr8g094635, Medtr8g094870, Medtr8g094880, Medtr8g094905, Medtr8g096290, Medtr8g096430, Medtr8g096660, Medtr8g096740, Medtr8g096810, Medtr8g097340, Medtr8g097380, Medtr8g098260, Medtr8g098380, Medtr8g098410, Medtr8g098485, Medtr8g098515, Medtr8g098755,
Medtr8g099005, Medtr8g099030, Medtr8g099065, Medtr8g099070, Medtr8g099195, Medtr8g099370, Medtr8g099425, Medtr8g099600, Medtr8g099690, Medtr8g099840, Medtr8g100020, Medtr8g100100, Medtr8g100150, Medtr8g101670, Medtr8g101900, Medtr8g101920, Medtr8g101930, Medtr8g101940, Medtr8g102140, Medtr8g102270, Medtr8g102300, Medtr8g102375, Medtr8g102430, Medtr8g102467, Medtr8g102530,
Medtr8g103730, Medtr8g103740, Medtr8g103900, Medtr8g104080, Medtr8g104170, Medtr8g104420, Medtr8g104430, Medtr8g104590, Medtr8g104740, Medtr8g104770, Medtr8g104790, Medtr8g105090, Medtr8g105570, Medtr8g106000, Medtr8g106010, Medtr8g106020, Medtr8g106080, Medtr8g106110, Medtr8g106190, Medtr8g106415, Medtr8g106630, Medtr8g106725, Medtr8g107060, Medtr8g107280, Medtr8g107330,
Medtr8g107370, Medtr8g107420, Medtr8g409330, Medtr8g432380, Medtr8g432680, Medtr8g433020, Medtr8g442260, Medtr8g442780, Medtr8g445150, Medtr8g445780, Medtr8g445910, Medtr8g445920, Medtr8g446030, Medtr8g446060, Medtr8g446550, Medtr8g446580, Medtr8g446610, Medtr8g446840, Medtr8g446900, Medtr8g447320, Medtr8g461210, Medtr8g461230, Medtr8g461400, Medtr8g463870, Medtr8g463930,
Medtr8g463940, Medtr8g463970, Medtr8g464140, Medtr8g464400, Medtr8g464520, Medtr8g465250, Medtr8g465340, Medtr8g465780, Medtr8g466270, Medtr8g466360, Medtr8g466470, Medtr8g466560, Medtr8g466580, Medtr8g466670, Medtr8g466900, Medtr8g467120, Medtr8g467230, Medtr8g467350, Medtr8g467550, Medtr8g467720, Medtr8g467800, Medtr8g468330, Medtr8g468340, Medtr8g468600, Medtr8g468760,
Medtr8g468790, Medtr8g468840, Medtr8g468940, Medtr8g468960, Medtr8g469050, Medtr8g469430, Medtr8g469580, Medtr8g469680, Medtr8g469700, Medtr8g469960, Medtr8g479260, Medtr8g487730
